Organism: Pelotomaculum propionicicum. Proteins placed by automatic annotation (unreviewed entries).

Sub-pathway: NH(3) and pyruvate from L-alanine
Step 1 of 1: alanine dehydrogenase (EC 1.4.1.1). Genes: ald (Pmgp_02320, A0A4Y7RNV4)
  L-alanine + NAD(+) + H2O = pyruvate + NH4(+) + NADH + H(+) [RHEA:18405]

Pathway: L-alanine degradation via dehydrogenase pathway (amino-acid degradation) in Pelotomaculum propionicicum.
